Type IV secretion system in Saccharophagus degradans 2-40

Genome GCF_000013665.1 (Gammaproteobacteria); 1 of 18 orthologous groups present.

- TraF, Type IV secretion/DNA transfer system protease TraF (COG4959): SDE_RS03100 (WP_011467061.1, 232 aa)
Not found in this genome: VirB1 (COG6031), VirB2 (COG3838), VirB3 (COG3702), VirB4 (COG3451), VirB5 (COG6032), VirB6 (COG3704), VirB7 (COG6033), VirB8 (COG3736), VirB9 (COG3504), VirB10 (COG2948), VirB11 (COG0630), VirD2 (COG3843), VirD4 (COG3505), VirJ (COG3946), TrbD (COG5268), TrbF (COG3701), TrbL (COG3846)
